# DNA damage response > nucleotide excision repair (NER) > multi-functional TFIIh complex > core module > subunit TFB2

Organism: Marchantia polymorpha
Source: MapMan bin assignment (PLAZA 5.0)

Genes assigned to this bin (1):
- Mapoly0047s0044

Identifier: 14.6.3.2.5
Parent bin: DNA damage response > nucleotide excision repair (NER) > multi-functional TFIIh complex > core module
